Pantothenate and CoA biosynthesis - Candidatus Nitrosocosmicus oleophilus
KEGG pathway taa00770
Organism: Candidatus Nitrosocosmicus oleophilus (Prokaryotes > Archaea > Nitrososphaerota > Nitrosocosmicus)
Projected from a reference pathway through KEGG orthologs, so not all of it need apply to this organism.
Class: Metabolism > Metabolism of cofactors and vitamins

[Coenzyme A biosynthesis, archaea, 2-oxoisovalerate => 4-phosphopantoate => CoA (module M00914, partly present)]
1. 3-Methyl-2-oxobutanoic acid => 2-Dehydropantoate. 5,10-Methylenetetrahydrofolate + 3-Methyl-2-oxobutanoic acid + H2O <=> Tetrahydrofolate + 2-Dehydropantoate (R01226, EC 2.1.2.11). Catalysed by 3-methyl-2-oxobutanoate hydroxymethyltransferase: panB (NMY3_01866).
2. 2-Dehydropantoate <=> (R)-Pantoate. Reaction R02472. No gene is listed for this step.
3. (R)-Pantoate => (R)-4-Phosphopantoate. ATP + (R)-Pantoate <=> ADP + (R)-4-Phosphopantoate (R09378, EC 2.7.1.169). Catalysed by pantoate kinase: NMY3_01864.
4. (R)-4-Phosphopantoate => D-4'-Phosphopantothenate. ATP + (R)-4-Phosphopantoate + beta-Alanine <=> AMP + Diphosphate + D-4'-Phosphopantothenate (R09379, EC 6.3.2.36). Catalysed by 4-phosphopantoate---beta-alanine ligase: NMY3_01865.
5. D-4'-Phosphopantothenate => (R)-4'-Phosphopantothenoyl-L-cysteine. CTP + D-4'-Phosphopantothenate + L-Cysteine <=> CMP + Diphosphate + (R)-4'-Phosphopantothenoyl-L-cysteine (R04231, EC 6.3.2.5). Catalysed by phosphopantothenoylcysteine decarboxylase / phosphopantothenate---cysteine ligase: coaBC (NMY3_01867).
6. (R)-4'-Phosphopantothenoyl-L-cysteine => Pantetheine 4'-phosphate. (R)-4'-Phosphopantothenoyl-L-cysteine <=> Pantetheine 4'-phosphate + CO2 (R03269, EC 4.1.1.36). Catalysed by phosphopantothenoylcysteine decarboxylase / phosphopantothenate---cysteine ligase: coaBC.
7. Pantetheine 4'-phosphate <=> Dephospho-CoA. ATP + Pantetheine 4'-phosphate <=> Diphosphate + Dephospho-CoA (R03035, EC 2.7.7.3). Catalysed by pantetheine-phosphate adenylyltransferase: tagD_2 (NMY3_03004).
8. Dephospho-CoA => CoA. GTP + Dephospho-CoA <=> GDP + CoA (R12608, EC 2.7.1.237). Catalysed by GTP-dependent dephospho-CoA kinase: NMY3_01470.

[Further reactions]
L-Valine <=> 3-Methyl-2-oxobutanoic acid. L-Valine + 2-Oxoglutarate <=> 3-Methyl-2-oxobutanoic acid + L-Glutamate (R01214, EC 2.6.1.42). Catalysed by branched-chain amino acid aminotransferase: ilvE_1 (NMY3_00952), ilvE_2 (NMY3_03365).
Pyruvate => (S)-2-Acetolactate. (S)-2-Acetolactate + CO2 <=> 2 Pyruvate (R00226, EC 2.2.1.6). Catalysed by acetolactate synthase I/II/III large subunit: ilvB (NMY3_02386), alsS (NMY3_03009); acetolactate synthase I/III small subunit: ilvH (NMY3_02385).
(S)-2-Acetolactate => (R)-2,3-Dihydroxy-3-methylbutanoate. (R)-2,3-Dihydroxy-3-methylbutanoate + NADP+ <=> (S)-2-Acetolactate + NADPH + H+ (R04439, EC 1.1.1.86). Catalysed by ketol-acid reductoisomerase: ilvC (NMY3_02532).
(R)-2,3-Dihydroxy-3-methylbutanoate => 3-Methyl-2-oxobutanoic acid. (R)-2,3-Dihydroxy-3-methylbutanoate <=> 3-Methyl-2-oxobutanoic acid + H2O (R04441, EC 4.2.1.9). Catalysed by dihydroxy-acid dehydratase: ilvD (NMY3_02285).
5,6-Dihydrouracil => 3-Ureidopropionate. 5,6-Dihydrouracil + H2O <=> 3-Ureidopropionate (R02269, EC 3.5.2.2). Catalysed by dihydropyrimidinase: lhyD (NMY3_01451).

[Compounds on the reference map, across all species]
CoA; Pyruvate; L-Aspartate; Adenosine 3',5'-bisphosphate; L-Cysteine; beta-Alanine; Uracil; 3-Methyl-2-oxobutanoic acid; L-Valine; Acyl-carrier protein; 5,6-Dihydrouracil; (R)-Pantoate; Spermine; Pantetheine; Pantothenate; Dephospho-CoA; 2-Dehydropantoate; (R)-4-Dehydropantoate; (R)-3,3-Dimethylmalate; Pantetheine 4'-phosphate; 3-Ureidopropionate; D-4'-Phosphopantothenate; Apo-[acyl-carrier protein]; N-((R)-Pantothenoyl)-L-cysteine; (R)-2,3-Dihydroxy-3-methylbutanoate; (R)-4'-Phosphopantothenoyl-L-cysteine; 3-Aminopropanal; Pantothenol; (S)-2-Acetolactate; (R)-4-Phosphopantoate

[Modules complete in this genome]
Valine/isoleucine biosynthesis, pyruvate => valine / 2-oxobutanoate => isoleucine (M00019)

[Related pathways]
Glycolysis / Gluconeogenesis; Pyrimidine metabolism; Alanine, aspartate and glutamate metabolism; Cysteine and methionine metabolism; Arginine and proline metabolism; beta-Alanine metabolism; Propanoate metabolism
